Peptidoglycan biosynthesis in Tsukamurella conjunctivitidis
Subsystem of 2592068.3 (emmamglass/ProbioticsAndWomensHealth), a genome-scale metabolic model of Tsukamurella conjunctivitidis. It holds 6 reactions and 9 genes.
The model file names no subsystems; reactions are grouped by the subsystem or pathway that their identifiers have in BiGG, VMH, KEGG or MetaCyc, so a group may be only a fragment of its pathway.
The model names genes by KEGG entries, such as hmo:HM1_1592. These are probably homologs, not this organism's own genes.

- UDP-N-acetylmuramoyl-L-alanyl-D-glutamyl-L-lysine + ATP + Ala-Ala ⇌ UDP-N-acetylmuramoyl-L-alanyl-D-glutamyl-L-lysyl-D-alanyl-D-alanine + ADP + Phosphate + H+ in the cytosol. Udp-N-Acetylmuramoyl-L-Alanyl-D-Glutamyl-L-Lysine:Alanyl-D-Alanine Ligase (Adp-Forming) (EC 6.3.2.10), encoded by hmo:HM1_1592 or slac:SKTS_14590 or tsm:ASU32_14555.
- Bactoprenyl diphosphate + H2O → Phosphate + 2 H+ + Undecaprenylphosphate in the cytosol. Undecaprenyl-diphosphate phosphohydrolase (EC 3.6.1.27), encoded by tsm:ASU32_11620 or cauf:CSW63_06355 or pjd:Pjdr2_1285.
- Undecaprenylphosphate + UDPMurAc(oyl-L-Ala-D-gamma-Glu-L-Lys-D-Ala-D-Ala) ⇌ MurAc(oyl-L-Ala-D-gamma-Glu-L-Lys-D-Ala-D-Ala)-diphospho- undecaprenol + UMP in the cytosol. Udpmurac(Oyl-L-Ala-D-Gamma-Glu-L-Lys-D-Ala-D-Ala):Undecaprenyl-Phosphate Phospho-N-Acetylmuramoyl-Pentapeptide-Transferase (EC 2.7.8.13), encoded by tsm:ASU32_14550.
- Undecaprenylphosphate + UDP-N-acetylmuramoyl-L-alanyl-D-glutamyl-6-carboxy-L-lysyl-D-alanyl- D-alanine ⇌ UMP + Undecaprenyl-diphospho-N-acetylmuramoyl-L-alanyl-D-glutamyl-meso-2-6-diaminopimeloyl-D-alanyl-D-alanine in the cytosol. Udp-N-Acetylmuramoyl-L-Alanyl-Gamma-D-Glutamyl-Meso-2,6-Diaminopimeloyl-D-Alanyl-D-Alanine:Undecaprenyl-Phosphate Phospho-N-Acetylmuramoyl-Pentapeptide-Transferase (EC 2.7.8.13), encoded by tsm:ASU32_14550.
- Undecaprenyl-diphospho-N-acetylmuramoyl-L-alanyl-D-glutamyl-meso-2-6-diaminopimeloyl-D-alanyl-D-alanine + UDP-N-acetylglucosamine ⇌ Undecaprenyl-diphospho-N-acetylmuramoyl--N-acetylglucosamine-L-ala-D-glu-meso-2-6-diaminopimeloyl-D-ala-D-ala + UDP in the cytosol. Udp-N-Acetyl-D-Glucosamine:Undecaprenyl-Diphospho-N-Acetylmuramoyl-L-Alanyl-Gamma-D-Glutamyl-Meso-2,6-Diaminopimeloyl-D-Alanyl-D-Alanine 4-Beta-N-Acetylglucosaminlytransferase (EC 2.4.1.227), encoded by tsm:ASU32_14535 or lxy:O159_16300.
- MurAc(oyl-L-Ala-D-gamma-Glu-L-Lys-D-Ala-D-Ala)-diphospho- undecaprenol + UDP-N-acetylglucosamine ⇌ Undecaprenyl-diphospho-N-acetylmuramoyl-(N-acetylglucosamine)-L-alanyl-gamma-D-glutamyl-L-lysyl-D-alanyl-D-alanine + UDP in the cytosol. Udp-N-Acetyl-D-Glucosamine:N-Acetyl-Alpha-D-Muramyl(Oyl-L-Ala-Gamma-D-Glu-L-Lys-D-Ala-D-Ala)-Diphosphoundecaprenol 4-Beta-N-Acetylglucosaminlytransferase (EC 2.4.1.227), encoded by tsm:ASU32_14535 or lxy:O159_16300.

Genes: tsm:ASU32_14535, lxy:O159_16300, hmo:HM1_1592, slac:SKTS_14590, tsm:ASU32_14555, tsm:ASU32_14550, tsm:ASU32_11620, cauf:CSW63_06355, pjd:Pjdr2_1285